Organism: Triticum dicoccoides
Source: MapMan bin assignment (PLAZA 5.0)

Genes assigned to this bin (2):
- TRIDC7AG037140
- TRIDC7BG029240

MapMan bin: Amino acid metabolism > biosynthesis > aspartate family > aspartate-derived amino acids > isoleucine > dihydroxy-acid dehydratase
Identifier: 4.1.2.2.8.5
Parent bin: Amino acid metabolism > biosynthesis > aspartate family > aspartate-derived amino acids > isoleucine
